Fluorobenzoate degradation in Candida dubliniensis (strain CD36 / ATCC MYA-646 / CBS 7987 / NCPF 3949 / NRRL Y-17841)
Subsystem of Path2Models BMID000000140230, a genome-scale metabolic model of Candida dubliniensis (strain CD36 / ATCC MYA-646 / CBS 7987 / NCPF 3949 / NRRL Y-17841). It holds 2 reactions and 2 genes.
The model assigns no subsystems; reactions are grouped by the KEGG pathway of their KEGG reaction, so a group may be only a fragment of its pathway. Arrows are two-way because the pipeline did not curate directions.

1. 4-fluorocatechol:oxygen 1,2-oxidoreductase, EC 1.13.11.1
   2 H(+) + 3-Fluoro-cis,cis-muconate <-> dioxygen + 4-Fluorocatechol  (intracellular)
   Genes: HQD2
   KEGG R08115

2. 4-fluoromuconolactone lactonohydrolase, EC 3.1.1.45
   H2O + 4-Fluoromuconolactone <-> 2 H(+) + maleylacetate + fluoride  (intracellular)
   Genes: CD36_02580
   KEGG R08121

Genes: HQD2, CD36_02580